# Redox homeostasis > tocopherol biosynthesis > homogentisate phytyltransferase (VTE2/HPT)

Organism: Sequoiadendron giganteum
Source: MapMan bin assignment (PLAZA 5.0)

Genes assigned to this bin (1):
- SEGI_01230

Identifier: 10.6.3
Parent bin: Redox homeostasis > tocopherol biosynthesis
